Protein translocation > nucleus > nucleocytoplasmic transport > cargo receptor activities > import karyopherin (KA120)
Carica papaya, MapMan bin assignment (PLAZA 5.0)

Identifier: 23.5.1.2.7
Parent bin: Protein translocation > nucleus > nucleocytoplasmic transport > cargo receptor activities

Genes assigned to this bin (1):
- Cpa.g.sc120.53
